# Protein translocation > chloroplast > thylakoid membrane SRP insertion system

Organism: Capsicum annuum
Source: MapMan bin assignment (PLAZA 5.0)

Protein translocation > chloroplast > thylakoid membrane SRP insertion system > TIC-to-SRP handover factor (LTD) (1):
- CAN.G1781.9

Protein translocation > chloroplast > thylakoid membrane SRP insertion system > stromal sorting factor (STIC2) (2):
- CAN.G551.46
- CAN.G353.7

Protein translocation > chloroplast > thylakoid membrane SRP insertion system > SRP43-SRP54 transit complex (2):
- CAN.G206.79
- CAN.G397.64

Protein translocation > chloroplast > thylakoid membrane SRP insertion system > SRP receptor protein (cpFtsY) (1):
- CAN.G170.14

Protein translocation > chloroplast > thylakoid membrane SRP insertion system > membrane insertase (ALB3/ALB4) (2):
- CAN.G1521.1
- CAN.G901.3

Identifier: 23.1.7
Parent bin: Protein translocation > chloroplast
Child terms with annotated genes: Protein translocation > chloroplast > thylakoid membrane SRP insertion system > TIC-to-SRP handover factor (LTD) (1); Protein translocation > chloroplast > thylakoid membrane SRP insertion system > stromal sorting factor (STIC2) (2); Protein translocation > chloroplast > thylakoid membrane SRP insertion system > SRP43-SRP54 transit complex (2); Protein translocation > chloroplast > thylakoid membrane SRP insertion system > SRP receptor protein (cpFtsY) (1); Protein translocation > chloroplast > thylakoid membrane SRP insertion system > membrane insertase (ALB3/ALB4) (2)
